Carbohydrate-active enzymes of one genome, by CAZy family (locus or protein name [GenBank protein]).
Glycoside Hydrolases (GH) in 27 proteins; GlycosylTransferases (GT) in 74 proteins; Polysaccharide Lyases (PL) in 2 proteins; Carbohydrate Esterases (CE) in 1 proteins; Carbohydrate-Binding Modules (CBM) in 8 proteins

GH1 (1): W02_16760 (BgL) [BCA54536.1]
GH3 (2): W02_25410 (NagZ) [BCA55401.1]; W02_11010 (NagZ) (fragment) [BCA53961.1]
GH13 (4): W02_27460 (TreS) [BCA55606.1]; W02_01930 [BCA53053.1]; W02_27500 (GlgE) [BCA55610.1]; W02_35050 [BCA56365.1]
GH15 (1): W02_00680 [BCA52928.1]
GH23 (6): W02_18820 [BCA54742.1]; W02_39520 (MltC) [BCA56812.1]; W02_40960 [BCA56956.1]; W02_23470 [BCA55207.1]; W02_18700 [BCA54730.1]; W02_27780 [BCA55638.1]
GH23+CBM50 (1): W02_16290 [BCA54489.1]
GH57 (1): W02_15830 [BCA54443.1]
GH77 (2): W02_27430 (MalQ) (fragment) [BCA55603.1]; W02_37830 (MalQ) [BCA56643.1]
GH140 (1): W02_41280 [BCA56988.1]
GH176 (2): W02_33220 [BCA56182.1]; W02_40860 [BCA56946.1]
GHnc (2): W02_01920 [BCA53052.1]; W02_17410 [BCA54601.1]
GT2 (16): W02_26680 [BCA55528.1]; W02_13820 [BCA54242.1]; W02_13800 (WaaE) [BCA54240.1]; W02_40300 [BCA56890.1]; W02_21000 [BCA54960.1]; W02_12660 [BCA54126.1]; W02_42610 [BCA57121.1]; W02_16090 [BCA54469.1]; W02_15340 [BCA54394.1]; W02_13810 [BCA54241.1]; W02_16140 [BCA54474.1]; W02_12450 [BCA54105.1]; W02_13490 [BCA54209.1]; W02_13830 (KdtX) [BCA54243.1]; W02_16010 (fragment) [BCA54461.1]; W02_18280 [BCA54688.1]
GT2+GT1 (1): W02_28630 [BCA55723.1]
GT4 (26): W02_00230 [BCA52883.1]; W02_13440 [BCA54204.1]; W02_12340 (fragment) [BCA54094.1]; W02_13540 [BCA54214.1]; W02_34190 [BCA56279.1]; W02_12320 [BCA54092.1]; W02_33180 [BCA56178.1]; W02_13460 [BCA54206.1]; W02_13510 [BCA54211.1]; W02_13790 [BCA54239.1]; W02_12390 (fragment) [BCA54099.1]; W02_34200 [BCA56280.1]; W02_42620 [BCA57122.1]; W02_36530 (fragment) [BCA56513.1]; W02_06920 [BCA53552.1]; W02_12650 [BCA54125.1]; W02_26600 [BCA55520.1]; W02_16000 [BCA54460.1]; W02_13500 [BCA54210.1]; W02_12560 [BCA54116.1]; W02_27470 (TreT) [BCA55607.1]; W02_13780 [BCA54238.1]; W02_12580 [BCA54118.1]; W02_16080 [BCA54468.1]; W02_15960 [BCA54456.1]; W02_12590 [BCA54119.1]
GT5 (1): W02_12920 (GlgA) [BCA54152.1]
GT9 (7): W02_19160 [BCA54776.1]; W02_19140 [BCA54774.1]; W02_13840 [BCA54244.1]; W02_13860 (Rfaf/gmhB) [BCA54246.1]; W02_36540 [BCA56514.1]; W02_13770 [BCA54237.1]; W02_13850 [BCA54245.1]
GT19 (1): W02_13910 (LpxB) [BCA54251.1]
GT20 (1): W02_24410 [BCA55301.1]
GT26 (1): W02_42700 [BCA57130.1]
GT28 (1): W02_29700 (MurG) [BCA55830.1]
GT30 (1): W02_13880 (WaaA) [BCA54248.1]
GT35 (1): W02_38480 (fragment) [BCA56708.1]
GT51 (3): W02_20130 (MrcA) [BCA54873.1]; W02_22950 (MtgA) [BCA55155.1]; W02_18400 [BCA54700.1]
GT81 (3): W02_11080 [BCA53968.1]; W02_27480 [BCA55608.1]; W02_11090 [BCA53969.1]
GT119 (2): W02_29690 (FtsW) [BCA55829.1]; W02_32780 (MrdB) [BCA56138.1]
GT121 (2): W02_16220 [BCA54482.1]; W02_13410 [BCA54201.1]
GTnc (4): W02_06980 (fragment) [BCA53558.1]; W02_16120 [BCA54472.1]; W02_26580 [BCA55518.1]; W02_12480 [BCA54108.1]
GTnc+GT2+GT2 (1): W02_19170 [BCA54777.1]
PL12 (1): W02_42690 [BCA57129.1]
PLnc (1): W02_06930 [BCA53553.1]
CE11 (1): W02_24370 (LpxC) (fragment) [BCA55297.1]
CBM48 (1): W02_31290 [BCA55989.1]
CBM48+GH13 (4): W02_00720 (GlgB) [BCA52932.1]; W02_03450 (GlgB) [BCA53205.1]; W02_35010 (GlgX) [BCA56361.1]; W02_35020 (TreZ) [BCA56362.1]
CBM50 (2): W02_05530 [BCA53413.1]; W02_12140 [BCA54074.1]

This is Nitrospira sp. KM1.